Acidiphilium cryptum JF-5

Carbohydrate-active enzymes of this genome, by CAZy family (locus or protein name [GenBank protein]).
Taxonomy ID: 349163
Lineage: cellular organisms; Bacteria; Pseudomonadati; Pseudomonadota; Alphaproteobacteria; Acetobacterales; Acidocellaceae; Acidiphilium; Acidiphilium cryptum
Glycoside Hydrolases (GH) in 24 proteins; GlycosylTransferases (GT) in 70 proteins; Carbohydrate Esterases (CE) in 3 proteins; Carbohydrate-Binding Modules (CBM) in 4 proteins

GH3
  Acry_0568 [ABQ29792.1]
  Acry_0951 [ABQ30169.1]
GH8
  Acry_0570 [ABQ29794.1]
GH13
  Acry_2935 [ABQ32125.1]
  Acry_2934 [ABQ32124.1]
GH15
  Acry_1271 [ABQ30482.1]
GH17
  Acry_2837 [ABQ32027.1]
GH17+GT2
  Acry_2146 [ABQ31345.1]
GH23
  Acry_1059 [ABQ30275.1]
  Acry_1909 [ABQ31110.1]
  Acry_2657 [ABQ31848.1]
GH24
  Acry_0875 [ABQ30094.1]
GH39
  Acry_3134 [ABQ28761.1]
GH77
  Acry_2938 [ABQ32128.1]
GH102
  Acry_0139 [ABQ29367.1]
GH103
  Acry_0968 [ABQ30186.1]
GH144
  Acry_3133 [ABQ28760.1]
GHnc
  Acry_3520 [ABQ29120.1]
  Acry_0882 [ABQ30101.1]
  Acry_2898 [ABQ32088.1]
GT1
  Acry_0204 [ABQ29432.1]
GT2
  Acry_0072 [ABQ29301.1]
  Acry_0120 [ABQ29348.1]
  Acry_0569 [ABQ29793.1]
  Acry_0585 [ABQ29809.1]
  Acry_0724 [ABQ29945.1]
  Acry_0976 [ABQ30194.1]
  Acry_1197 [ABQ30409.1]
  Acry_1218 [ABQ30429.1]
  Acry_1292 [ABQ30503.1]
  Acry_1294 [ABQ30505.1]
  Acry_1519 [ABQ30727.1]
  Acry_1904 [ABQ31105.1]
  Acry_2212 [ABQ31410.1]
  Acry_2417 [ABQ31611.1]
  Acry_2940 [ABQ32130.1]
GT2+GT2
  Acry_2921 [ABQ32111.1]
GT2+GT4
  Acry_2183 [ABQ31381.1]
GT2+GTnc
  Acry_1895 [ABQ31096.1]
GT4
  Acry_0025 [ABQ29254.1]
  Acry_0205 [ABQ29433.1]
  Acry_0206 [ABQ29434.1]
  Acry_0264 [ABQ29492.1]
  Acry_0290 [ABQ29517.1]
  Acry_0291 [ABQ29518.1]
  Acry_0292 [ABQ29519.1]
  Acry_0763 [ABQ29983.1]
  Acry_0854 [ABQ30073.1]
  Acry_1302 [ABQ30513.1]
  Acry_1363 [ABQ30574.1]
  Acry_1803 [ABQ31006.1]
  Acry_1805 [ABQ31008.1]
  Acry_1893 [ABQ31094.1]
  Acry_2194 [ABQ31392.1]
  Acry_2908 [ABQ32098.1]
  Acry_2909 [ABQ32099.1]
  Acry_2970 [ABQ32160.1]
  Acry_2962 [ABQ32152.1]
  Acry_2924 [ABQ32114.1]
  Acry_1806 (fragment) [ABQ31009.1]
GT4+GT2
  Acry_0615 [ABQ29837.1]
GT4+GT4
  Acry_0228 [ABQ29456.1]
GT4+GT4+GT4
  Acry_2941 [ABQ32131.1]
GT5
  Acry_0132 [ABQ29360.1]
GT9
  Acry_0263 [ABQ29491.1]
  Acry_2195 [ABQ31393.1]
GT19
  Acry_0040 [ABQ29269.1]
GT20
  Acry_0865 [ABQ30084.1]
GT21
  Acry_1835 [ABQ31037.1]
GT26
  Acry_1517 [ABQ30725.1]
GT28
  Acry_0063 [ABQ29292.1]
GT30
  Acry_0651 [ABQ29872.1]
GT35
  Acry_0130 [ABQ29358.1]
GT41
  Acry_0103 [ABQ29331.1]
GT51
  Acry_1687 [ABQ30892.1]
GT84+GH189+GH94
  Acry_3139 [ABQ28766.1]
GT119
  Acry_0659 [ABQ29880.1]
  Acry_0062 [ABQ29291.1]
GT121
  Acry_2960 [ABQ32150.1]
GT139
  Acry_0387 [ABQ29612.1]
GTnc
  Acry_0383 [ABQ29608.1]
  Acry_0590 [ABQ29814.1]
  Acry_0382 [ABQ29607.1]
  Acry_0874 [ABQ30093.1]
  Acry_1349 [ABQ30560.1]
  Acry_2668 [ABQ31859.1]
CE4
  Acry_1163 [ABQ30375.1]
CE9
  Acry_1419 [ABQ30629.1]
CE11
  Acry_0552 [ABQ29776.1]
CBM47
  Acry_0386 [ABQ29611.1]
CBM48+GH13
  Acry_2937 [ABQ32127.1]
  Acry_2936 [ABQ32126.1]
CBM50
  Acry_2688 [ABQ31879.1]